Methionine biosynthesis in Natronorubrum bangense JCM 10635

Genome GCF_004799645.1 (Euryarchaeota); 5 of 10 orthologous groups present.

- ThrA, Homoserine dehydrogenase (COG0460; EC 1.1.1.3): DV706_RS09415 (WP_006064868.1, 315 aa)
  (1) L-homoserine + NAD(+) = L-aspartate 4-semialdehyde + NADH + H(+). (2) L-homoserine + NADP(+) = L-aspartate 4-semialdehyde + NADPH + H(+)
- MET2, Homoserine O-acetyltransferase (COG2021; EC 2.3.1.31): DV706_RS07140 (WP_006065304.1, 403 aa)
  L-homoserine + acetyl-CoA = O-acetyl-L-homoserine + CoA
- MET17, O-acetylhomoserine sulfhydrylase (COG2873; EC 2.5.1.49): DV706_RS04120 (WP_006066400.1, 429 aa), DV706_RS07135 (WP_006065305.1, 446 aa)
  O-acetyl-L-homoserine + methanethiol = L-methionine + acetate + H(+)
- MetE, Methionine synthase II (cobalamin-independent) (COG0620; EC 2.1.1.14): DV706_RS11215 (WP_006067455.1, 332 aa), DV706_RS11220 (WP_006067454.1, 358 aa)
  5-methyltetrahydropteroyltri-L-glutamate + L-homocysteine = tetrahydropteroyltri-L-glutamate + L-methionine
- MetK2, Archaeal S-adenosylmethionine synthetase (COG1812; EC 2.5.1.6): DV706_RS13295 (WP_006065566.1, 401 aa)
  L-methionine + ATP + H2O = S-adenosyl-L-methionine + phosphate + diphosphate
Not found in this genome: MetA (COG1897), MetC (COG0626), MetH1 (COG0646), MetH2 (COG1410), MetK (COG0192)
